EMBL GEMs Alteribacillus bidgolensis P4B CCM 7963 CECT 7998 DSM 25260 IBRC M 10614 KCTC 13821: Glycine and Serine Metabolism
Organism: Alteribacillus bidgolensis P4B CCM 7963 CECT 7998 DSM 25260 IBRC M 10614 KCTC 13821
11 reactions and 14 genes.
The model file names no subsystems; reactions are grouped by the subsystem or pathway that their identifiers have in BiGG, VMH, KEGG or MetaCyc, so a group may be only a fragment of its pathway.

- L-Alanine + Glyoxylate ⇌ Glycine + Pyruvate in the cytosol. Alanine glyoxylate aminotransferase  irreversible (EC 2.6.1.44), encoded by WP_091582395.1.
- L-Serine + 5,6,7,8-Tetrahydrofolate ⇌ Glycine + H2O + 5,10-Methylenetetrahydrofolate in the cytosol. Glycine hydroxymethyltransferase, reversible (EC 2.1.2.1), encoded by WP_091583680.1 or WP_091586583.1.
- NADP+ + D-Serine ⇌ 2-Aminomalonate semialdehyde + H+ + NADPH in the cytosol. D-serine dehydrogenase, encoded by WP_091579904.1.
- NADP+ + L-Serine ⇌ 2-Aminomalonate semialdehyde + H+ + NADPH in the cytosol. L-serine dehydrogenase (EC 1.1.1.276), encoded by WP_091579904.1 or WP_091582783.1.
- ATP + (R)-Glycerate → D-Glycerate 2-phosphate + ADP + H+ in the cytosol. Glycerate kinase (EC 2.7.1.31), encoded by WP_091584672.1.
- 3-Phospho-D-glycerate + NAD+ → 3-Phosphohydroxypyruvate + H+ + NADH in the cytosol. Phosphoglycerate dehydrogenase (EC 1.1.1.95), encoded by WP_091579551.1.
- 3-Phosphohydroxypyruvate + L-Glutamate → 2-Oxoglutarate + O-Phospho-L-serine in the cytosol. Phosphoserine transaminase (EC 2.6.1.52), encoded by WP_091586926.1.
- H2O + O-Phospho-L-serine → Phosphate + L-Serine in the cytosol. Phosphoserine phosphatase (L-serine) (EC 3.1.3.3), encoded by WP_091584792.1.
- L-Serine → Ammonium + Pyruvate in the cytosol. L-serine deaminase (EC 4.3.1.19), encoded by WP_091586459.1 or (WP_091583684.1 and WP_091583687.1).
- D-Serine → Ammonium + Pyruvate in the cytosol. D-serine deaminase (EC 4.3.1.18), encoded by WP_091584411.1.
- NAD+ + L-Threonine → L-2-Amino-3-oxobutanoate + H+ + NADH in the cytosol. L-threonine dehydrogenase (EC 1.1.1.103), encoded by WP_091587388.1.